cis-zeatin biosynthesis

Organism: Zea mays NC358
Source: MaizeGDB_E2P2_NC358 E2P2 pathway table (computationally predicted pathway/genome database)

Steps:
1. prenyl diphosphate + an adenosine37 in tRNA => N6-(3-methylbut-2-en-1-yl)-adenosine37 in tRNA + diphosphate (EC 2.5.1.75; RXN0-6274)
   enzyme: tRNA dimethylallyltransferase, encoded by Zm00037ab140550, Zm00037ab276130
2. N6-(3-methylbut-2-en-1-yl)-adenosine37 in tRNA + dioxygen + a reduced two electron carrier => cis-hydroxy-prenyl-tRNA + H2O + an oxidized electron carrier (RXN-4544)
   no enzyme is linked to this step in the database
3. cis-hydroxy-prenyl-tRNA => cis-zeatin riboside monophosphate (RXN-4545)
   no enzyme is linked to this step in the database
4. cis-zeatin riboside monophosphate + H2O => cis-zeatin riboside + phosphate (RXN-4542)
   no enzyme is linked to this step in the database
5. cis-zeatin riboside + H2O => D-ribofuranose + cis-zeatin (RXN-4541)
   no enzyme is linked to this step in the database

Genes (2): Zm00037ab140550, Zm00037ab276130

Identifier: PWY-2781
Synonyms: cis-cytokinins biosynthesis; tRNA-dependent cytokinin biosynthesis
Pathway class: Cytokinin Biosynthesis
Linked pathways: cis-zeatin -> cytokinin-O-glucosides biosynthesis; prenyl diphosphate -> mevalonate pathway I
Evidence in the reference record: experimental
References: PMID 14726522, 11999372

Summary (from the reference record of this pathway):
General Information: cytokinins have profound physiological roles in plants, e.g. promotion of cell division, release of lateral buds from apical dominance, and delay of senescence. The biological activity of cytokinins have long been studied. However, the uncertainty persists as to how different classes of cytokinins play different roles in plant development. The main form of cytokinin in plant cytoplasmic prenylated-tRNAs is cis-zeatin. Although cis-zeatins can sometimes be found in plants in the tRNA-free form [PMID 12228609], and even be the predominant form of cytokinins in the species Cicer arietinum [PMID 9701607], the physiological relevance of cis-hydroxylated cytokinins remains unclear. Indeed, in plants, it has been shown that cis-cytokinins have only low activity. The most biologically-relevant cytokinins have a trans-hydroxylated N6 side-chain. With the uncovered existence of a zeatin cis-trans isomerase [PMID 12231873] came the postulate that cis-type cytokinins could contribute to the synthesis of trans-type cytokinins. This possibility is however thought to be improbable [PMID 14726522]. In Arabidopsis thaliana the trans-type cytokinins are synthesized in plastids from DMAPP precursors originating from the plastidic methylerythritol (MEP) pathway (see trans-zeatin biosynthesis), conversely the cis-type cytokinins are synthesized through prenylation of tRNA molecules in the cytosol using DMAPP precursors originating from the cytosolic mevalonate (MVA) pathway. Key Notes on the Enzymes: so far only one enzyme has been characterized for the tRNA-dependent cytokinin biosynthesis in Arabidopsis. The tRNA isopentenyltransferase activity of the enzyme encoded by IPT2 was demonstrated by heterologous expression of the gene in yeast [PMID 11999372]. To date no enzyme able to catalyze the stereo-specific hydroxylation of the isoprene side chain has been found and it is not known whether this hydroxylation step occurs after pentenylation of the tRNA adenine using DMAPP as a substrate or whether an hydroxylated analogue of DMAPP could give cis-zeatin-tRNA directly [PMID 11999372].
